Organism: Senna tora. Proteins placed by automatic annotation (unreviewed entries).

Member: molybdopterin-synthase adenylyltransferase (EC 2.7.7.80); molybdopterin synthase sulfurtransferase (EC 2.8.1.11). Genes: MOCS3 (G2W53_013697, A0A834WST6)
  [molybdopterin-synthase sulfur-carrier protein]-C-terminal Gly-Gly + ATP + H(+) = [molybdopterin-synthase sulfur-carrier protein]-C-terminal Gly-Gly-AMP + diphosphate [RHEA:43616]
  [molybdopterin-synthase sulfur-carrier protein]-C-terminal Gly-Gly-AMP + S-sulfanyl-L-cysteinyl-[cysteine desulfurase] + AH2 = [molybdopterin-synthase sulfur-carrier protein]-C-terminal-Gly-aminoethanethioate + L-cysteinyl-[cysteine desulfurase] + A + AMP + 2 H(+) [RHEA:48612]
Member: tRNA carboxymethyluridine synthase (EC 2.3.1.311). Genes: G2W53_038149 (A0A834SKP5), G2W53_009566 (A0A835CCU2)
  uridine(34) in tRNA + acetyl-CoA + S-adenosyl-L-methionine + H2O = 5-(carboxymethyl)uridine(34) in tRNA + 5'-deoxyadenosine + L-methionine + CoA + 2 H(+) [RHEA:61020]
Other members. Genes: G2W53_043185 (A0A834SV57), G2W53_032312 (A0A834SYR9), G2W53_030071 (A0A834T692), G2W53_017208 (A0A834TQU0), G2W53_017738 (A0A834TZ35), G2W53_032419 (A0A834W7P0), G2W53_017757 (A0A834WMR7)

Pathway: 5-methoxycarbonylmethyl-2-thiouridine-tRNA biosynthesis (trna modification) in Senna tora.
